Lanosterol biosynthesis in Camphora micrantha

Class: Terpene metabolism. Proteins placed by automatic annotation (unreviewed entries).

Sub-pathway: lanosterol from farnesyl diphosphate
Step 2 of 3: squalene monooxygenase (EC 1.14.14.17). Genes: CKAN_00643300 (A0A3S3MZI8), CKAN_00645000 (A0A443NHF0), CKAN_00645100 (A0A443NHG0)
  squalene + reduced [NADPH--hemoprotein reductase] + O2 = (S)-2,3-epoxysqualene + oxidized [NADPH--hemoprotein reductase] + H2O + H(+) [RHEA:25282]

Not placed at a step:
Other members. Genes: CKAN_01122200 (A0A443NVI6)
